L-arabinose degradation via L-ribulose in Candidatus Pantoea soli

Class: Carbohydrate degradation. Proteins placed by automatic annotation (unreviewed entries).

Sub-pathway: D-xylulose 5-phosphate from L-arabinose (bacterial route)
Step 1 of 3: L-arabinose isomerase (EC 5.3.1.4). Genes: araA (D8B20_07960, A0A518XC89)
  beta-L-arabinopyranose = L-ribulose [RHEA:14821]
Step 2 of 3: ribulokinase (EC 2.7.1.16). Genes: araB (D8B20_07965, A0A518XCE2)
  D-ribulose + ATP = D-ribulose 5-phosphate + ADP + H(+) [RHEA:17601]
  L-ribulose + ATP = L-ribulose 5-phosphate + ADP + H(+) [RHEA:22072]
